Cell wall organisation > hemicellulose > arabinogalactan > biosynthesis > beta-1,6-glucuronosyltransferase
Solanum lycopersicum, MapMan bin assignment (PLAZA 5.0)

Identifier: 21.2.5.1.3
Parent bin: Cell wall organisation > hemicellulose > arabinogalactan > biosynthesis

Genes assigned to this bin (3):
- LOC101255423 (beta-glucuronosyltransferase GlcAT14C)
- LOC101262471 (beta-glucuronosyltransferase GlcAT14B)
- Solyc03g077910.4
